One subsystem of EMBL GEMs Richelia intracellularis HH01, a genome-scale metabolic model of Richelia intracellularis HH01: 15 reactions and 9 genes.
The model file names no subsystems; reactions are grouped by the subsystem or pathway that their identifiers have in BiGG, VMH, KEGG or MetaCyc, so a group may be only a fragment of its pathway.

1. Dihydroxy-acid dehydratase (2,3-dihydroxy-3-methylbutanoate), EC 4.2.1.9
   (R)-2,3-Dihydroxy-3-methylbutanoate -> 3-Methyl-2-oxobutanoate + H2O  (cytosol)
   Genes: WP_008232868.1 or WP_008233294.1

2. 2-isopropylmalate synthase, EC 2.3.3.13
   3-Methyl-2-oxobutanoate + Acetyl-CoA + H2O -> 3-Carboxy-3-hydroxy-4-methylpentanoate + CoA + H+  (cytosol)
   Genes: WP_008235779.1

3. 2-isopropylmalate hydratase, EC 4.2.1.33
   2-Isopropylmaleate + H2O <-> 3-Carboxy-3-hydroxy-4-methylpentanoate  (cytosol)
   Genes: WP_008231373.1 and WP_044304254.1

4. Valine-pyruvate aminotransferase, EC 2.6.1.66
   3-Methyl-2-oxobutanoate + L-Alanine -> Pyruvate + L-Valine  (cytosol)
   Genes: WP_044304798.1

5. 2-aceto-2-hydroxybutanoate synthase, EC 2.2.1.6
   2-Oxobutanoate + H+ + Pyruvate -> (S)-2-Aceto-2-hydroxybutanoate + CO2  (cytosol)

6. Ketol-acid reductoisomerase (2-Acetolactate), EC 1.1.1.86
   (S)-2-Aceto-2-hydroxybutanoate + H+ + NADPH <-> (R)-2,3-Dihydroxy-3-methylpentanoate + NADP+  (cytosol)
   Genes: WP_008233867.1

7. Dihydroxy-acid dehydratase (2,3-dihydroxy-3-methylpentanoate), EC 4.2.1.9
   (R)-2,3-Dihydroxy-3-methylpentanoate -> (S)-3-Methyl-2-oxopentanoate + H2O  (cytosol)
   Genes: WP_008232868.1 or WP_008233294.1

8. Isoleucine transaminase, EC 2.6.1.42
   2-Oxoglutarate + L-Isoleucine <-> (S)-3-Methyl-2-oxopentanoate + L-Glutamate  (cytosol)

9. Leucine transaminase (irreversible), EC 2.6.1.67
   4-Methyl-2-oxopentanoate + L-Glutamate -> 2-Oxoglutarate + L-Leucine  (cytosol)

10. Acetolactate synthase, EC 2.2.1.6
   H+ + 2 Pyruvate -> (S)-2-Acetolactate + CO2  (cytosol)

11. Ketol-acid reductoisomerase (2,3-dihydroxy-3-methylbutanoate), EC 1.1.1.86
   (R)-2,3-Dihydroxy-3-methylbutanoate + NADP+ <-> (S)-2-Acetolactate + H+ + NADPH  (cytosol)
   Genes: WP_008233867.1

12. 3-isopropylmalate dehydrogenase, EC 1.1.1.85
   3-Carboxy-2-hydroxy-4-methylpentanoate + NAD+ -> 3-Carboxy-4-methyl-2-oxopentanoate + H+ + NADH  (cytosol)
   Genes: WP_008235685.1

13. 2-Oxo-4-methyl-3-carboxypentanoate decarboxylation, EC 1.1.1.85
   3-Carboxy-4-methyl-2-oxopentanoate + H+ -> 4-Methyl-2-oxopentanoate + CO2  (cytosol)
   Genes: none (spontaneous)

14. 3-isopropylmalate dehydratase, EC 4.2.1.33
   3-Carboxy-2-hydroxy-4-methylpentanoate <-> 2-Isopropylmaleate + H2O  (cytosol)
   Genes: WP_008231373.1 and WP_044304254.1

15. L-threonine deaminase, EC 4.3.1.19
   L-Threonine -> 2-Oxobutanoate + Ammonium  (cytosol)
   Genes: WP_008235114.1

Genes: WP_008232868.1, WP_008233294.1, WP_008235685.1, WP_008231373.1, WP_044304254.1, WP_008235779.1, WP_008233867.1, WP_008235114.1, WP_044304798.1

Subsystem: Valine, leucine, and isoleucine metabolism